One subsystem of AGORA2 Cutibacterium acnes HL037PA2, a genome-scale metabolic model of Cutibacterium acnes HL037PA2, version 2.01: 4 reactions and 6 genes.

1. UTP-Glucose-1-Phosphate Uridylyltransferase, EC 2.7.7.9
   D-Glucose 1-phosphate + H+ + UTP <=> Diphosphate + UDPglucose  (cytosol)
   Genes: HMPREF9621_RS09395
   MetaNetX MNXR69105

2. UDPglucose 4-Epimerase, EC 5.1.3.2
   UDPglucose <=> UDP-D-galactose(2-)  (cytosol)
   Genes: HMPREF9621_RS11660
   KEGG R00291; MetaNetX MNXR105057

3. b-galactosidase, EC 3.2.1.23
   H2O + Lactose => D-Galactose + D-glucose  (cytosol)
   Genes: HMPREF9621_RS08620 or HMPREF9621_RS08615
   MetaNetX MNXR93705

4. Galactokinase, EC 2.7.1.6
   ATP + D-Galactose => ADP + D-galactopyranose 1-phosphate + H+  (cytosol)
   Genes: HMPREF9621_RS06115 or HMPREF9621_RS12305
   MetaNetX MNXR32659

Subsystem: Galactose metabolism